Tetrahydrofolate interconversion in Marinobacter santoriniensis NKSG1

Class: One-carbon metabolism. Proteins placed by automatic annotation (unreviewed entries).

Member: glycine hydroxymethyltransferase (EC 2.1.2.1). Genes: glyA (MSNKSG1_18345, M7CKZ9)
  (6R)-5,10-methylene-5,6,7,8-tetrahydrofolate + glycine + H2O = (6S)-5,6,7,8-tetrahydrofolate + L-serine [RHEA:15481]
Member: methylenetetrahydrofolate reductase (NADH) (EC 1.5.1.54); methylenetetrahydrofolate reductase [NAD(P)H] (EC 1.5.1.20). Genes: MSNKSG1_10763 (M7CVX2)
  (6S)-5-methyl-5,6,7,8-tetrahydrofolate + NAD(+) = (6R)-5,10-methylene-5,6,7,8-tetrahydrofolate + NADH + H(+) [RHEA:19821]
Member: methenyltetrahydrofolate cyclohydrolase (EC 3.5.4.9); methylenetetrahydrofolate dehydrogenase (NADP(+)) (EC 1.5.1.5). Genes: folD (MSNKSG1_07738, M7CU88)
  (6R)-5,10-methenyltetrahydrofolate + H2O = (6R)-10-formyltetrahydrofolate + H(+) [RHEA:23700]
  (6R)-5,10-methylene-5,6,7,8-tetrahydrofolate + NADP(+) = (6R)-5,10-methenyltetrahydrofolate + NADPH [RHEA:22812]
